Protein translocation > peroxisome > importomer translocation system > receptor polyubiquitination system > component Pex10
Spirodela polyrhiza, MapMan bin assignment (MapMan store resource 545)

Identifier: 23.4.1.4.2
Parent bin: Protein translocation > peroxisome > importomer translocation system > receptor polyubiquitination system

Genes assigned to this bin (1):
- spipo15g0045300
